Organism: Oryza sativa ssp. indica
Source: MapMan bin assignment (PLAZA 5.0)

Genes assigned to this bin (1):
- OsR498G0409510000.01

MapMan bin: DNA damage response > mismatch repair (MMR) > MSH2-x mismatch repair heterodimer components > component MSH3
Identifier: 14.7.1.2
Parent bin: DNA damage response > mismatch repair (MMR) > MSH2-x mismatch repair heterodimer components
